A KEGG organism pathway
Organism: Mycobacterium intracellulare MOTT-02 (Prokaryotes > Bacteria > Actinomycetota > Mycobacterium)
Derived from the reference map by orthology, which does not show that the pathway is active here.

Genes
* OCO_29940: 30S ribosomal protein S1 [K02945]
* OCO_35790: 30S ribosomal protein S2 [K02967]
* OCO_43550: 30S ribosomal protein S3 [K02982]
* OCO_42880: 30S ribosomal protein S4 [K02986]
* OCO_43400: 30S ribosomal protein S5 [K02988]
* OCO_00690: 30S ribosomal protein S6 [K02990]
* OCO_43830: 30S ribosomal protein S7 [K02992]
* OCO_43430: 30S ribosomal protein S8 [K02994]
* OCO_42590: 30S ribosomal protein S9 [K02996]
* OCO_43620: 30S ribosomal protein S10 [K02946]
* OCO_42890: 30S ribosomal protein S11 [K02948]
* OCO_43840: 30S ribosomal protein S12 [K02950]
* OCO_42900: 30S ribosomal protein S13 [K02952]
* OCO_43440: 30S ribosomal protein S14 [K02954]
* OCO_47860: 30S ribosomal protein S14 [K02954]
* OCO_35030: 30S ribosomal protein S15 [K02956]
* OCO_36000: 30S ribosomal protein S16 [K02959]
* OCO_43520: 30S ribosomal protein S17 [K02961]
* OCO_00710: 30S ribosomal protein S18 [K02963]
* OCO_47870: 30S ribosomal protein S18 [K02963]
* OCO_43570: 30S ribosomal protein S19 [K02965]
* OCO_18270: 30S ribosomal protein S20 [K02968]
* OCO_44150: 50S ribosomal protein L1 [K02863]
* OCO_43580: 50S ribosomal protein L2 [K02886]
* OCO_43610: 50S ribosomal protein L3 [K02906]
* OCO_43600: 50S ribosomal protein L4 [K02926]
* OCO_43450: 50S ribosomal protein L5 [K02931]
* OCO_43420: 50S ribosomal protein L6 [K02933]
* OCO_44010: 50S ribosomal protein L7/L12 [K02935]
* OCO_00720: 50S ribosomal protein L9 [K02939]
* OCO_44020: 50S ribosomal protein L10 [K02864]
* OCO_44160: 50S ribosomal protein L11 [K02867]
* OCO_42600: 50S ribosomal protein L13 [K02871]
* OCO_43470: 50S ribosomal protein L14 [K02874]
* OCO_43380: 50S ribosomal protein L15 [K02876]
* OCO_43540: 50S ribosomal protein L16 [K02878]
* OCO_42860: 50S ribosomal protein L17 [K02879]
* OCO_43410: 50S ribosomal protein L18 [K02881]
* OCO_35950: acetylglutamate kinase [K02884]
* OCO_29620: 50S ribosomal protein L20 [K02887]
* OCO_17920: 50S ribosomal protein L21 [K02888]
* OCO_43560: 50S ribosomal protein L22 [K02890]
* OCO_43590: 50S ribosomal protein L23 [K02892]
* OCO_43460: 50S ribosomal protein L24 [K02895]
* OCO_10370: 50S ribosomal protein L25/general stress protein Ctc [K02897]
* OCO_17930: 50S ribosomal protein L27 [K02899]
* OCO_36390: 50S ribosomal protein L28 [K02902]
* OCO_47840: 50S ribosomal protein L28 [K02902]
* OCO_43530: 50S ribosomal protein L29 [K02904]
* OCO_43390: 50S ribosomal protein L30 [K02907]
* OCO_15770: 50S ribosomal protein L31 [K02909]
* OCO_47820: 50S ribosomal protein L31 type B [K02909]
* OCO_09630: 50S ribosomal protein L32 [K02911]
* OCO_44220: 50S ribosomal protein L33 rpmG2 [K02913]
* OCO_47850: 50S ribosomal protein L33 [K02913]
* OCO_29630: 50S ribosomal protein L35 [K02916]
* OCO_42910: 50S ribosomal protein L36 [K02919]
* OCO_r00010: 16S ribosomal RNA [K01977]
* OCO_r00020: 23S ribosomal RNA [K01980]
* OCO_r00030: 5S ribosomal RNA [K01985]

The pathway described above: Ribosome - Mycobacterium intracellulare MOTT-02
KEGG pathway mit03010
Class: Genetic Information Processing > Translation
